Inositol phosphate metabolism - Nitrosarchaeum sp. AC2
KEGG pathway nic00562
Organism: Nitrosarchaeum sp. AC2 (Prokaryotes > Archaea > Nitrososphaerota > Nitrosarchaeum)
Projected from a reference pathway through KEGG orthologs, so not all of it need apply to this organism.
Class: Metabolism > Carbohydrate metabolism

## Reactions
1D-myo-Inositol 3-phosphate => myo-Inositol. 1D-myo-Inositol 3-phosphate + H2O <=> myo-Inositol + Orthophosphate (R01187, EC 3.1.3.25). Catalysed by myo-inositol-1(or 4)-monophosphatase: DSQ20_01580.
Inositol 1-phosphate => myo-Inositol. Inositol 1-phosphate + H2O <=> myo-Inositol + Orthophosphate (R01185, EC 3.1.3.25). Catalysed by myo-inositol-1(or 4)-monophosphatase: DSQ20_01580.
Glycerone phosphate => D-Glyceraldehyde 3-phosphate. D-Glyceraldehyde 3-phosphate <=> Glycerone phosphate (R01015, EC 5.3.1.1). Catalysed by triosephosphate isomerase (TIM): tpiA (DSQ20_06160).
myo-Inositol 4-phosphate => myo-Inositol. myo-Inositol 4-phosphate + H2O <=> myo-Inositol + Orthophosphate (R01186, EC 3.1.3.25). Catalysed by myo-inositol-1(or 4)-monophosphatase: DSQ20_01580.
D-Glucose 6-phosphate <=> 1D-myo-Inositol 3-phosphate (R07324, EC 5.5.1.4). Catalysed by myo-inositol-1-phosphate synthase: DSQ20_03490.
